Organism: Magnolia biondii
Source: MapMan bin assignment (PLAZA 5.0)

Factor (1):
MBI14_g08060_MAGBIO

Factor (2):
MBI15_g18197_MAGBIO, MBI15_g38433_MAGBIO

MapMan bin: Protein biosynthesis > ribosome biogenesis > small ribosomal subunit (SSU) > SSU processome > pre-40S ribosomal subunit nuclear assembly > UtpC module
Identifier: 17.1.3.2.1.4
Parent bin: Protein biosynthesis > ribosome biogenesis > small ribosomal subunit (SSU) > SSU processome > pre-40S ribosomal subunit nuclear assembly
Child terms with annotated genes: Protein biosynthesis > ribosome biogenesis > small ribosomal subunit (SSU) > SSU processome > pre-40S ribosomal subunit nuclear assembly > UtpC module > assembly factor (UTP22) (1); Protein biosynthesis > ribosome biogenesis > small ribosomal subunit (SSU) > SSU processome > pre-40S ribosomal subunit nuclear assembly > UtpC module > assembly factor (RRP7) (2)
